FMN biosynthesis in Thermoanaerobacterium xylanolyticum LX-11

Class: Cofactor biosynthesis. Proteins placed by automatic annotation (unreviewed entries).

Sub-pathway: FMN from riboflavin (ATP route)
Step 1 of 1: riboflavin kinase (EC 2.7.1.26); FAD synthase (EC 2.7.7.2). Genes: Thexy_1282 (F6BFH6)
  riboflavin + ATP = FMN + ADP + H(+) [RHEA:14357]
  FMN + ATP + H(+) = FAD + diphosphate [RHEA:17237]
